Pathway: Aminoacyl-tRNA biosynthesis - Protaetiibacter intestinalis
KEGG pathway lyd00970
Organism: Protaetiibacter intestinalis (Prokaryotes > Bacteria > Actinomycetota > Protaetiibacter)
Derived from the reference map by orthology, which does not show that the pathway is active here.
Class: Genetic Information Processing > Translation

Reactions
* L-Tyrosine => L-Tyrosyl-tRNA(Tyr). ATP + L-Tyrosine + tRNA(Tyr) <=> AMP + Diphosphate + L-Tyrosyl-tRNA(Tyr) (R02918, EC 6.1.1.1). Catalysed by tyrosyl-tRNA synthetase: D7I47_14500.
* L-Alanine => L-Alanyl-tRNA. ATP + L-Alanine + tRNA(Ala) <=> AMP + Diphosphate + L-Alanyl-tRNA (R03038, EC 6.1.1.7). Catalysed by alanyl-tRNA synthetase: D7I47_13195.
* L-Arginine => L-Arginyl-tRNA(Arg). ATP + L-Arginine + tRNA(Arg) <=> AMP + Diphosphate + L-Arginyl-tRNA(Arg) (R03646, EC 6.1.1.19). Catalysed by arginyl-tRNA synthetase: D7I47_11305.
* L-Asparaginyl-tRNA(Asn) => L-Aspartyl-tRNA(Asn). L-Asparaginyl-tRNA(Asn) + L-Glutamate + Orthophosphate + ADP <=> L-Aspartyl-tRNA(Asn) + L-Glutamine + ATP + H2O (R04212, EC 6.3.5.6). Catalysed by aspartyl-tRNA(Asn)/glutamyl-tRNA(Gln) amidotransferase subunit A: gatA (D7I47_10480); aspartyl-tRNA(Asn)/glutamyl-tRNA(Gln) amidotransferase subunit B: D7I47_10520; aspartyl-tRNA(Asn)/glutamyl-tRNA(Gln) amidotransferase subunit C: gatC (D7I47_10475).
* L-Cysteine => L-Cysteinyl-tRNA(Cys). ATP + L-Cysteine + tRNA(Cys) <=> AMP + Diphosphate + L-Cysteinyl-tRNA(Cys) (R03650, EC 6.1.1.16). Catalysed by cysteinyl-tRNA synthetase: D7I47_03560.
* Glutaminyl-tRNA => L-Glutamyl-tRNA(Gln). Glutaminyl-tRNA + L-Glutamate + Orthophosphate + ADP <=> L-Glutamyl-tRNA(Gln) + L-Glutamine + ATP + H2O (R03905, EC 6.3.5.7). Catalysed by aspartyl-tRNA(Asn)/glutamyl-tRNA(Gln) amidotransferase subunit A: gatA; aspartyl-tRNA(Asn)/glutamyl-tRNA(Gln) amidotransferase subunit B: D7I47_10520; aspartyl-tRNA(Asn)/glutamyl-tRNA(Gln) amidotransferase subunit C: gatC.
* Glycine => Glycyl-tRNA(Gly). ATP + Glycine + tRNA(Gly) <=> AMP + Diphosphate + Glycyl-tRNA(Gly) (R03654, EC 6.1.1.14). Catalysed by glycyl-tRNA synthetase: D7I47_12050.
* L-Histidine => L-Histidyl-tRNA(His). ATP + L-Histidine + tRNA(His) <=> AMP + Diphosphate + L-Histidyl-tRNA(His) (R03655, EC 6.1.1.21). Catalysed by histidyl-tRNA synthetase: D7I47_09225.
* L-Isoleucine => L-Isoleucyl-tRNA(Ile). ATP + L-Isoleucine + tRNA(Ile) <=> AMP + Diphosphate + L-Isoleucyl-tRNA(Ile) (R03656, EC 6.1.1.5). Catalysed by isoleucyl-tRNA synthetase: D7I47_00985.
* L-Leucine => L-Leucyl-tRNA. ATP + L-Leucine + tRNA(Leu) <=> AMP + Diphosphate + L-Leucyl-tRNA (R03657, EC 6.1.1.4). Catalysed by leucyl-tRNA synthetase: D7I47_00525.
* L-Lysine => L-Lysyl-tRNA. ATP + L-Lysine + tRNA(Lys) <=> AMP + Diphosphate + L-Lysyl-tRNA (R03658, EC 6.1.1.6). Catalysed by lysyl-tRNA synthetase, class II: lysS (D7I47_04915).
* L-Methionine => L-Methionyl-tRNA. ATP + L-Methionine + tRNA(Met) <=> AMP + Diphosphate + L-Methionyl-tRNA (R03659, EC 6.1.1.10). Catalysed by methionyl-tRNA synthetase: D7I47_02685.
* L-Methionyl-tRNA + 10-Formyltetrahydrofolate <=> Tetrahydrofolate + N-Formylmethionyl-tRNA (R03940, EC 2.1.2.9). Catalysed by methionyl-tRNA formyltransferase: D7I47_13070.
* L-Phenylalanine => L-Phenylalanyl-tRNA(Phe). ATP + L-Phenylalanine + tRNA(Phe) <=> AMP + Diphosphate + L-Phenylalanyl-tRNA(Phe) (R03660, EC 6.1.1.20). Catalysed by phenylalanyl-tRNA synthetase alpha chain: D7I47_14580; phenylalanyl-tRNA synthetase beta chain: D7I47_14575.
* L-Proline => L-Prolyl-tRNA(Pro). ATP + L-Proline + tRNA(Pro) <=> AMP + Diphosphate + L-Prolyl-tRNA(Pro) (R03661, EC 6.1.1.15). Catalysed by prolyl-tRNA synthetase: D7I47_11715.
* L-Serine => L-Seryl-tRNA(Ser). ATP + L-Serine + tRNA(Ser) <=> AMP + Diphosphate + L-Seryl-tRNA(Ser) (R03662, EC 6.1.1.11). Catalysed by seryl-tRNA synthetase: D7I47_06795.
* L-Tryptophan => L-Tryptophanyl-tRNA(Trp). ATP + L-Tryptophan + tRNA(Trp) <=> AMP + Diphosphate + L-Tryptophanyl-tRNA(Trp) (R03664, EC 6.1.1.2). Catalysed by tryptophanyl-tRNA synthetase: trpS (D7I47_08495).
* L-Valine => L-Valyl-tRNA(Val). ATP + L-Valine + tRNA(Val) <=> AMP + Diphosphate + L-Valyl-tRNA(Val) (R03665, EC 6.1.1.9). Catalysed by valyl-tRNA synthetase: valS (D7I47_01010).
* L-Glutamate => L-Glutamyl-tRNA(Glu). tRNA(Glu) + L-Glutamate + ATP <=> L-Glutamyl-tRNA(Glu) + Diphosphate + AMP (R05578, EC 6.1.1.17). Catalysed by glutamyl-tRNA synthetase: D7I47_01785.
* L-Serine => L-Seryl-tRNA(Sec). ATP + L-Serine + tRNA(Sec) <=> AMP + Diphosphate + L-Seryl-tRNA(Sec) (R08218, EC 6.1.1.11). Catalysed by seryl-tRNA synthetase: D7I47_06795.

Other genes on the map
* D7I47_00885: tRNA-Ala [K14218]
* D7I47_03210: tRNA-Ala [K14218]
* D7I47_05920: tRNA-Ala [K14218]
* D7I47_01515: tRNA-Arg [K14219]
* D7I47_03375: tRNA-Arg [K14219]
* D7I47_06965: tRNA-Arg [K14219]
* D7I47_11290: tRNA-Arg [K14219]
* D7I47_12235: tRNA-Asn [K14220]
* D7I47_05025: tRNA-Asp [K14221]
* D7I47_13325: tRNA-Cys [K14222]
* D7I47_01780: tRNA-Gln [K14223]
* D7I47_02530: tRNA-Gln [K14223]
* D7I47_01735: tRNA-Glu [K14224]
* D7I47_05020: tRNA-Glu [K14224]
* D7I47_01175: tRNA-Gly [K14225]
* D7I47_06360: tRNA-Gly [K14225]
* D7I47_13330: tRNA-Gly [K14225]
* D7I47_01535: tRNA-His [K14226]
* D7I47_05910: tRNA-Ile [K14227]
* D7I47_06015: tRNA-Leu [K14228]
* D7I47_09265: tRNA-Leu [K14228]
* D7I47_10875: tRNA-Leu [K14228]
* D7I47_12645: tRNA-Leu [K14228]
* D7I47_12975: tRNA-Leu [K14228]
* D7I47_02040: tRNA-Lys [K14229]
* D7I47_03685: tRNA-Lys [K14229]
* D7I47_07625: tRNA-Met [K14230]
* D7I47_10665: tRNA-Met [K14230]
* D7I47_12280: tRNA-Met [K14230]
* D7I47_05030: tRNA-Phe [K14231]
* D7I47_01165: tRNA-Pro [K14232]
* D7I47_08230: tRNA-Pro [K14232]
* D7I47_14320: tRNA-Pro [K14232]
* D7I47_14325: tRNA-Pro [K14232]
* D7I47_04600: tRNA-Ser [K14233]
* D7I47_06805: tRNA-Ser [K14233]
* D7I47_06815: tRNA-Ser [K14233]
* D7I47_08085: tRNA-Ser [K14233]
* D7I47_03530: tRNA-Thr [K14234]
* D7I47_07620: tRNA-Thr [K14234]
* D7I47_08310: tRNA-Thr [K14234]
* D7I47_07755: tRNA-Trp [K14235]
* D7I47_07520: tRNA-Tyr [K14236]
* D7I47_12380: tRNA-Val [K14237]
* D7I47_13320: tRNA-Val [K14237]
* D7I47_13335: tRNA-Val [K14237]
